# Penicillin and cephalosporin biosynthesis - Actinoalloteichus sp. GBA129-24
KEGG pathway acti00311
Organism: Actinoalloteichus sp. GBA129-24 (Prokaryotes > Bacteria > Actinomycetota > Actinoalloteichus)
Genes are placed on KEGG's reference pathway by orthology. The organism may not use every step.
Class: Metabolism > Biosynthesis of other secondary metabolites

Reactions:
* Cephalosporin C => Deacetylcephalosporin C. Cephalosporin C + H2O <=> Deacetylcephalosporin C + Acetate (R03062, EC 3.1.1.41). Catalysed by cephalosporin-C deacetylase: UA75_20520.
* Penicillin => Penicilloic acid. Penicillin + H2O <=> Penicilloic acid (R06363, EC 3.5.2.6). Catalysed by beta-lactamase class A: UA75_19820.
